L-kynurenine degradation in Agromyces kandeliae

Class: Amino-acid degradation. Proteins placed by automatic annotation (unreviewed entries).

Sub-pathway: L-alanine and anthranilate from L-kynurenine
Step 1 of 1: kynureninase (EC 3.7.1.3). Genes: GJR97_04760 (A0A6L5QZ02)
  L-kynurenine + H2O = anthranilate + L-alanine + H(+) [RHEA:16813]
  3-hydroxy-L-kynurenine + H2O = 3-hydroxyanthranilate + L-alanine + H(+) [RHEA:25143]
Step 1 of 1: kynureninase (EC 3.7.1.3). Genes: kynU (GJR97_05745, A0A6L5R197)
  3-hydroxy-L-kynurenine + H2O = 3-hydroxyanthranilate + L-alanine + H(+) [RHEA:25143]
  L-kynurenine + H2O = anthranilate + L-alanine + H(+) [RHEA:16813]
